Organism: Amborella trichopoda
Source: MapMan bin assignment (PLAZA 5.0)

Genes assigned to this bin (23):
ATR0559G178, ATR0820G230, ATR0807G001, ATR0665G453, ATR0580G125, ATR0680G281, ATR0684G056, ATR0705G163, ATR0099G029, ATR1149G083, ATR0665G106, ATR0697G288, ATR0693G173, ATR0681G277, ATR0665G574, ATR0684G055, ATR0661G231, ATR0697G044, ATR0733G189, ATR0580G410, ATR1131G009, ATR0602G197, ATR0564G427

MapMan bin: Protein homeostasis > ubiquitin-proteasome system > ubiquitin-fold protein conjugation > ubiquitin conjugation (ubiquitylation) > ubiquitin-ligase E3 activities > RING-domain E3 ligase activities > RING-H2-class ligase activities > ATL-subclass ligase
Identifier: 19.2.2.1.4.3.3.1
Parent bin: Protein homeostasis > ubiquitin-proteasome system > ubiquitin-fold protein conjugation > ubiquitin conjugation (ubiquitylation) > ubiquitin-ligase E3 activities > RING-domain E3 ligase activities > RING-H2-class ligase activities
